Mismatch repair - Thermococcus gorgonarius
KEGG pathway tgg03430
Organism: Thermococcus gorgonarius (Prokaryotes > Archaea > Methanobacteriota > Thermococcus)
Projected from a reference pathway through KEGG orthologs, so not all of it need apply to this organism.
Class: Genetic Information Processing > Replication and repair

## Genes
A3K92_05105: DNA mismatch repair protein [K07456]
A3K92_03325: single-stranded DNA endonuclease [K07462; EC 3.1.-.-]
A3K92_02830: DNA polymerase sliding clamp [K04802]
A3K92_02555: DNA ligase [K10747; EC 6.5.1.1, 6.5.1.6, 6.5.1.7]
